Cell Envelope Biosynthesis in Streptomyces albireticuli SMD11
Subsystem of EMBL GEMs Streptomyces albireticuli SMD11, a genome-scale metabolic model of Streptomyces albireticuli SMD11. It holds 122 reactions and 69 genes.
The model file names no subsystems; reactions are grouped by the subsystem or pathway that their identifiers have in BiGG, VMH, KEGG or MetaCyc, so a group may be only a fragment of its pathway.

1. 3-oxoacyl-[acyl-carrier-protein] reductase (n-C4:0), EC 1.1.1.100
   Acetoacetyl-ACP + H+ + NADPH <-> (3R)-3-Hydroxyacyl-[acyl-carrier protein] + NADP+  (cytosol)
   Genes: WP_087924978.1 or WP_087925740.1 or WP_087928799.1 or WP_087929131.1 or WP_087930030.1

2. 3-hydroxyacyl-[acyl-carrier-protein] dehydratase (n-C4:0), EC 4.2.1.58
   (3R)-3-Hydroxyacyl-[acyl-carrier protein] -> But-2-enoyl-[acyl-carrier protein] + H2O  (cytosol)
   Genes: WP_087925737.1

3. Enoyl-[acyl-carrier-protein] reductase (NADH) (n-C4:0), EC 2.3.1.-
   But-2-enoyl-[acyl-carrier protein] + H+ + NADH -> Butyryl-ACP (n-C4:0ACP) + NAD+  (cytosol)
   Genes: WP_087929267.1

4. 3-oxoacyl-[acyl-carrier-protein] synthase (n-C6:0), EC 2.3.1.86
   Butyryl-ACP (n-C4:0ACP) + H+ + Malonyl-[acyl-carrier protein] -> 3-Oxohexanoyl-[acyl-carrier protein] + Acyl carrier protein + CO2  (cytosol)
   Genes: WP_087924513.1 or WP_087924514.1 or WP_087927164.1 or WP_087928263.1 or WP_087929318.1 or WP_087929393.1 or WP_087930350.1

5. 3-oxoacyl-[acyl-carrier-protein] reductase (n-C6:0), EC 2.3.1.86
   3-Oxohexanoyl-[acyl-carrier protein] + H+ + NADPH <-> (R)-3-Hydroxyhexanoyl-[acyl-carrier protein] + NADP+  (cytosol)
   Genes: WP_087924978.1 or WP_087925740.1 or WP_087928799.1 or WP_087929131.1 or WP_087930030.1

6. 3-hydroxyacyl-[acyl-carrier-protein] dehydratase (n-C6:0), EC 4.2.1.59
   (R)-3-Hydroxyhexanoyl-[acyl-carrier protein] -> H2O + Trans-Hex-2-enoyl-[acyl-carrier protein]  (cytosol)
   Genes: WP_087925737.1

7. Enoyl-[acyl-carrier-protein] reductase (NADH) (n-C6:0), EC 2.3.1.-
   H+ + NADH + Trans-Hex-2-enoyl-[acyl-carrier protein] -> Hexanoyl-ACP (n-C6:0ACP) + NAD+  (cytosol)
   Genes: WP_087929267.1

8. 3-oxoacyl-[acyl-carrier-protein] synthase (n-C8:0), EC 2.3.1.86
   H+ + Hexanoyl-ACP (n-C6:0ACP) + Malonyl-[acyl-carrier protein] -> 3-Oxooctanoyl-[acyl-carrier protein] + Acyl carrier protein + CO2  (cytosol)
   Genes: WP_087924513.1 or WP_087924514.1 or WP_087927164.1 or WP_087928263.1 or WP_087929318.1 or WP_087929393.1 or WP_087930350.1

9. 3-oxoacyl-[acyl-carrier-protein] reductase (n-C8:0), EC 2.3.1.86
   3-Oxooctanoyl-[acyl-carrier protein] + H+ + NADPH <-> (R)-3-Hydroxyoctanoyl-[acyl-carrier protein] + NADP+  (cytosol)
   Genes: WP_087924978.1 or WP_087925740.1 or WP_087928799.1 or WP_087929131.1 or WP_087930030.1

10. 3-hydroxyacyl-[acyl-carrier-protein] dehydratase (n-C8:0), EC 4.2.1.59
   (R)-3-Hydroxyoctanoyl-[acyl-carrier protein] -> H2O + Trans-Oct-2-enoyl-[acyl-carrier protein]  (cytosol)
   Genes: WP_087925737.1

11. Enoyl-[acyl-carrier-protein] reductase (NADH) (n-C8:0), EC 2.3.1.-
   H+ + NADH + Trans-Oct-2-enoyl-[acyl-carrier protein] -> NAD+ + Octanoyl-ACP (n-C8:0ACP)  (cytosol)
   Genes: WP_087929267.1

12. 3-oxoacyl-[acyl-carrier-protein] synthase (n-C10:0), EC 2.3.1.86
   H+ + Malonyl-[acyl-carrier protein] + Octanoyl-ACP (n-C8:0ACP) -> 3-Oxodecanoyl-[acyl-carrier protein] + Acyl carrier protein + CO2  (cytosol)
   Genes: WP_087924513.1 or WP_087924514.1 or WP_087927164.1 or WP_087928263.1 or WP_087929318.1 or WP_087929393.1 or WP_087930350.1

13. 3-oxoacyl-[acyl-carrier-protein] reductase (n-C10:0), EC 2.3.1.86
   3-Oxodecanoyl-[acyl-carrier protein] + H+ + NADPH <-> (R)-3-Hydroxydecanoyl-[acyl-carrier protein] + NADP+  (cytosol)
   Genes: WP_087924978.1 or WP_087925740.1 or WP_087928799.1 or WP_087929131.1 or WP_087930030.1

14. 3-hydroxyacyl-[acyl-carrier-protein] dehydratase (n-C10:0), EC 4.2.1.59
   (R)-3-Hydroxydecanoyl-[acyl-carrier protein] -> H2O + Trans-Dec-2-enoyl-[acyl-carrier protein]  (cytosol)
   Genes: WP_087925737.1

15. Enoyl-[acyl-carrier-protein] reductase (NADH) (n-C10:0), EC 2.3.1.-
   H+ + NADH + Trans-Dec-2-enoyl-[acyl-carrier protein] -> Decanoyl-ACP (n-C10:0ACP) + NAD+  (cytosol)
   Genes: WP_087929267.1

16. 3-oxoacyl-[acyl-carrier-protein] synthase (n-C12:0), EC 2.3.1.86
   Decanoyl-ACP (n-C10:0ACP) + H+ + Malonyl-[acyl-carrier protein] -> 3-Oxododecanoyl-[acyl-carrier protein] + Acyl carrier protein + CO2  (cytosol)
   Genes: WP_087924513.1 or WP_087924514.1 or WP_087927164.1 or WP_087928263.1 or WP_087929318.1 or WP_087929393.1 or WP_087930350.1

17. 3-oxoacyl-[acyl-carrier-protein] reductase (n-C12:0), EC 2.3.1.86
   3-Oxododecanoyl-[acyl-carrier protein] + H+ + NADPH <-> (R)-3-Hydroxydodecanoyl-[acyl-carrier protein] + NADP+  (cytosol)
   Genes: WP_087924978.1 or WP_087925740.1 or WP_087928799.1 or WP_087929131.1 or WP_087930030.1

18. 3-hydroxyacyl-[acyl-carrier-protein] dehydratase (n-C12:0), EC 4.2.1.59
   (R)-3-Hydroxydodecanoyl-[acyl-carrier protein] -> H2O + Trans-Dodec-2-enoyl-[acyl-carrier protein]  (cytosol)
   Genes: WP_087925737.1

19. Enoyl-[acyl-carrier-protein] reductase (NADH) (n-C12:0), EC 2.3.1.-
   H+ + NADH + Trans-Dodec-2-enoyl-[acyl-carrier protein] -> Dodecanoyl-ACP (n-C12:0ACP) + NAD+  (cytosol)
   Genes: WP_087929267.1

20. 3-oxoacyl-[acyl-carrier-protein] synthase (n-C14:0), EC 2.3.1.86
   Dodecanoyl-ACP (n-C12:0ACP) + H+ + Malonyl-[acyl-carrier protein] -> 3-Oxotetradecanoyl-[acyl-carrier protein] + Acyl carrier protein + CO2  (cytosol)
   Genes: WP_087924513.1 or WP_087924514.1 or WP_087927164.1 or WP_087928263.1 or WP_087929318.1 or WP_087929393.1 or WP_087930350.1

21. 3-oxoacyl-[acyl-carrier-protein] reductase (n-C14:0), EC 2.3.1.86
   3-Oxotetradecanoyl-[acyl-carrier protein] + H+ + NADPH <-> (R)-3-Hydroxytetradecanoyl-[acyl-carrier protein] + NADP+  (cytosol)
   Genes: WP_087924978.1 or WP_087925740.1 or WP_087928799.1 or WP_087929131.1 or WP_087930030.1

22. 3-hydroxyacyl-[acyl-carrier-protein] dehydratase (n-C14:0), EC 4.2.1.59
   (R)-3-Hydroxytetradecanoyl-[acyl-carrier protein] -> H2O + Trans-Tetradec-2-enoyl-[acyl-carrier protein]  (cytosol)
   Genes: WP_087925737.1

23. Enoyl-[acyl-carrier-protein] reductase (NADH) (n-C14:0), EC 2.3.1.-
   H+ + NADH + Trans-Tetradec-2-enoyl-[acyl-carrier protein] -> Myristoyl-ACP (n-C14:0ACP) + NAD+  (cytosol)
   Genes: WP_087929267.1

24. 3-oxoacyl-[acyl-carrier-protein] synthase (n-C16:0), EC 2.3.1.86
   H+ + Malonyl-[acyl-carrier protein] + Myristoyl-ACP (n-C14:0ACP) -> 3-Oxohexadecanoyl-[acyl-carrier protein] + Acyl carrier protein + CO2  (cytosol)
   Genes: WP_087924513.1 or WP_087924514.1 or WP_087927164.1 or WP_087928263.1 or WP_087929318.1 or WP_087929393.1 or WP_087930350.1

25. 3-oxoacyl-[acyl-carrier-protein] reductase (n-C16:0), EC 2.3.1.86
   3-Oxohexadecanoyl-[acyl-carrier protein] + H+ + NADPH <-> R-3-hydroxypalmitoyl-[acyl-carrier protein] + NADP+  (cytosol)
   Genes: WP_087924978.1 or WP_087925740.1 or WP_087928799.1 or WP_087929131.1 or WP_087930030.1

26. 3-hydroxyacyl-[acyl-carrier-protein] dehydratase (n-C16:0), EC 4.2.1.59
   R-3-hydroxypalmitoyl-[acyl-carrier protein] -> H2O + Trans-Hexadec-2-enoyl-[acyl-carrier protein]  (cytosol)
   Genes: WP_087925737.1

27. Enoyl-[acyl-carrier-protein] reductase (NADH) (n-C16:0), EC 1.3.1.9
   H+ + NADH + Trans-Hexadec-2-enoyl-[acyl-carrier protein] -> NAD+ + Palmitoyl-ACP (n-C16:0ACP)  (cytosol)
   Genes: WP_087929267.1

28. 3-oxoacyl-[acyl-carrier-protein] synthase (n-C18:0), EC 2.3.1.41
   H+ + Malonyl-[acyl-carrier protein] + Palmitoyl-ACP (n-C16:0ACP) -> 3-Oxooctadecanoyl-[acyl-carrier protein] + Acyl carrier protein + CO2  (cytosol)
   Genes: WP_087924513.1 or WP_087924514.1 or WP_087927164.1 or WP_087928263.1 or WP_087929318.1 or WP_087929393.1 or WP_087930350.1

29. 3-oxoacyl-[acyl-carrier-protein] reductase (n-C18:0), EC 1.1.1.100
   3-Oxooctadecanoyl-[acyl-carrier protein] + H+ + NADPH <-> (R)-3-Hydroxyoctadecanoyl-[acyl-carrier protein] + NADP+  (cytosol)
   Genes: WP_087924978.1 or WP_087925740.1 or WP_087928799.1 or WP_087929131.1 or WP_087930030.1

30. 3-hydroxyacyl-[acyl-carrier-protein] dehydratase (n-C18:0), EC 4.2.1.61
   (R)-3-Hydroxyoctadecanoyl-[acyl-carrier protein] -> H2O + Trans-octadec-2-enoyl-[acyl-carrier protein]  (cytosol)
   Genes: WP_087925737.1

31. Enoyl-[acyl-carrier-protein] reductase (NADH) (n-C18:0), EC 1.3.1.9
   H+ + NADH + Trans-octadec-2-enoyl-[acyl-carrier protein] -> NAD+ + Octadecanoyl-ACP (n-C18:0ACP)  (cytosol)
   Genes: WP_087929267.1

32. Acyl-[acyl-carrier-protein] synthetase (n-C14:0), EC 6.2.1.20
   Acyl carrier protein + ATP + Tetradecanoate (n-C14:0) -> AMP + Myristoyl-ACP (n-C14:0ACP) + Diphosphate  (cytosol)
   Genes: WP_087925400.1 or WP_087929609.1

33. Fatty-acyl-ACP hydrolase, EC 3.1.2.14
   H2O + Myristoyl-ACP (n-C14:0ACP) -> Acyl carrier protein + H+ + Tetradecanoate (n-C14:0)  (cytosol)
   Genes: WP_087924724.1 and WP_087927548.1

34. Acyl-[acyl-carrier-protein] synthetase  (n-C14:1), EC 6.2.1.20
   Acyl carrier protein + ATP + Tetradecenoate (n-C14:1) -> AMP + Diphosphate + Cis-tetradec-7-enoyl-[acyl-carrier protein] (n-C14:1)  (cytosol)
   Genes: WP_087925400.1 or WP_087929609.1

35. 3-oxoacyl-[acyl-carrier-protein] synthase (n-C16:1), EC 2.3.1.41
   H+ + Malonyl-[acyl-carrier protein] + Cis-tetradec-7-enoyl-[acyl-carrier protein] (n-C14:1) -> 3-oxo-cis-palm-9-eoyl-[acyl-carrier protein] + Acyl carrier protein + CO2  (cytosol)
   Genes: WP_087924513.1 or WP_087927164.1 or WP_087928263.1 or WP_087929318.1 or WP_087929393.1 or WP_087930350.1

36. 3-oxoacyl-[acyl-carrier-protein] reductase (n-C16:1), EC 1.1.1.100
   3-oxo-cis-palm-9-eoyl-[acyl-carrier protein] + H+ + NADPH -> (R)-3-hydroxy-cis-palm-9-eoyl-[acyl-carrier protein] + NADP+  (cytosol)
   Genes: WP_087924978.1 or WP_087925740.1 or WP_087928799.1 or WP_087929131.1 or WP_087930030.1

37. 3-hydroxyacyl-[acyl-carrier-protein] dehydratase (n-C16:1), EC 4.2.1.61
   (R)-3-hydroxy-cis-palm-9-eoyl-[acyl-carrier protein] -> H2O + Trans-3-cis-9-palmitoleoyl-[acyl-carrier protein]  (cytosol)
   Genes: WP_087925737.1

38. Enoyl-[acyl-carrier-protein] reductase (NADH) (n-C16:1), EC 1.3.1.9
   H+ + NADH + Trans-3-cis-9-palmitoleoyl-[acyl-carrier protein] -> Cis-hexadec-9-enoyl-[acyl-carrier protein] (n-C16:1) + NAD+  (cytosol)
   Genes: WP_087929267.1

39. 3-oxoacyl-[acyl-carrier-protein] synthase (n-C18:1), EC 2.3.1.179
   H+ + Cis-hexadec-9-enoyl-[acyl-carrier protein] (n-C16:1) + Malonyl-[acyl-carrier protein] -> 3-oxo-cis-vacc-11-enoyl-[acyl-carrier protein] + Acyl carrier protein + CO2  (cytosol)
   Genes: WP_087924513.1 or WP_087924514.1 or WP_087927164.1 or WP_087928263.1 or WP_087929318.1 or WP_087929393.1 or WP_087930350.1

40. 3-oxoacyl-[acyl-carrier-protein] reductase (n-C18:1), EC 1.1.1.100
   3-oxo-cis-vacc-11-enoyl-[acyl-carrier protein] + H+ + NADPH -> (R)-3-hydroxy-cis-vacc-11-enoyl-[acyl-carrier protein] + NADP+  (cytosol)
   Genes: WP_087924978.1 or WP_087925740.1 or WP_087928799.1 or WP_087929131.1 or WP_087930030.1

41. 3-hydroxyacyl-[acyl-carrier-protein] dehydratase (n-C18:1), EC 4.2.1.61
   (R)-3-hydroxy-cis-vacc-11-enoyl-[acyl-carrier protein] -> H2O + Trans-3-cis-11-vacceoyl-[acyl-carrier protein]  (cytosol)
   Genes: WP_087925737.1

42. Enoyl-[acyl-carrier-protein] reductase (NADH) (n-C18:1), EC 1.3.1.9
   H+ + NADH + Trans-3-cis-11-vacceoyl-[acyl-carrier protein] -> NAD+ + Cis-octadec-11-enoyl-[acyl-carrier protein] (n-C18:1)  (cytosol)
   Genes: WP_087929267.1

43. Acyl-[acyl-carrier-protein] synthetase  (n-C16:0), EC 6.2.1.20
   Acyl carrier protein + ATP + Hexadecanoate (n-C16:0) -> AMP + Palmitoyl-ACP (n-C16:0ACP) + Diphosphate  (cytosol)
   Genes: WP_087925400.1 or WP_087929609.1

44. Fatty-acyl-ACP hydrolase, EC 3.1.2.14
   H2O + Palmitoyl-ACP (n-C16:0ACP) -> Acyl carrier protein + H+ + Hexadecanoate (n-C16:0)  (cytosol)
   Genes: WP_087924724.1 and WP_087927548.1

45. Acyl-[acyl-carrier-protein] synthetase  (n-C16:1)
   Acyl carrier protein + ATP + Hexadecenoate (n-C16:1) -> AMP + Cis-hexadec-9-enoyl-[acyl-carrier protein] (n-C16:1) + Diphosphate  (cytosol)
   Genes: WP_087925400.1 or WP_087929609.1

46. Fatty-acyl-ACP hydrolase, EC 3.1.2.14
   H2O + Cis-hexadec-9-enoyl-[acyl-carrier protein] (n-C16:1) -> Acyl carrier protein + H+ + Hexadecenoate (n-C16:1)  (cytosol)
   Genes: WP_087924724.1 and WP_087927548.1

47. Acyl-[acyl-carrier-protein] synthetase  (n-C18:1)
   Acyl carrier protein + ATP + Octadecenoate (n-C18:1) -> AMP + Cis-octadec-11-enoyl-[acyl-carrier protein] (n-C18:1) + Diphosphate  (cytosol)
   Genes: WP_087925400.1 or WP_087929609.1

48. Acyl-[acyl-carrier-protein] synthetase  (n-C18:0), EC 6.2.1.20
   Acyl carrier protein + ATP + Octadecanoate (n-C18:0) -> AMP + Octadecanoyl-ACP (n-C18:0ACP) + Diphosphate  (cytosol)
   Genes: WP_087925400.1 or WP_087929609.1

49. Acyl-[acyl-carrier-protein] synthetase  (n-C12:0), EC 6.2.1.
   Acyl carrier protein + ATP + Dodecanoate (n-C12:0) -> AMP + Dodecanoyl-ACP (n-C12:0ACP) + Diphosphate  (cytosol)
   Genes: WP_087925400.1 or WP_087929609.1

50. Fatty-acyl-ACP hydrolase, EC 3.1.2.21
   Dodecanoyl-ACP (n-C12:0ACP) + H2O -> Acyl carrier protein + Dodecanoate (n-C12:0) + H+  (cytosol)
   Genes: WP_087924724.1 and WP_087927548.1

51. Acyl-[acyl-carrier-protein] synthetase  (n-C10:0), EC 6.2.1.20
   Acyl carrier protein + ATP + Decanoate (n-C10:0) -> AMP + Decanoyl-ACP (n-C10:0ACP) + Diphosphate  (cytosol)
   Genes: WP_087925400.1 or WP_087929609.1

52. Acyl-[acyl-carrier-protein] synthetase  (n-C8:0), EC 6.2.1.
   Acyl carrier protein + ATP + Octanoate (n-C8:0) -> AMP + Octanoyl-ACP (n-C8:0ACP) + Diphosphate  (cytosol)
   Genes: WP_087925400.1 or WP_087929609.1

53. Fatty-acyl-ACP hydrolase, EC 3.1.2.14
   H2O + Cis-tetradec-7-enoyl-[acyl-carrier protein] (n-C14:1) -> Acyl carrier protein + H+ + Tetradecenoate (n-C14:1)  (cytosol)
   Genes: WP_087924724.1 and WP_087927548.1

54. Trans-2-decenoyl-ACP isomerase
   Trans-Dec-2-enoyl-[acyl-carrier protein] <-> Cis-dec-3-enoyl-[acyl-carrier protein] (n-C10:1)  (cytosol)
   Genes: WP_087925737.1

55. 3-oxoacyl-[acyl-carrier-protein] synthase (n-C12:1), EC 2.3.1.41
   Cis-dec-3-enoyl-[acyl-carrier protein] (n-C10:1) + H+ + Malonyl-[acyl-carrier protein] -> 3-oxo-cis-dodec-5-enoyl-[acyl-carrier protein] + Acyl carrier protein + CO2  (cytosol)
   Genes: WP_087924513.1 or WP_087927164.1 or WP_087928263.1 or WP_087929318.1 or WP_087929393.1 or WP_087930350.1

56. 3-oxoacyl-[acyl-carrier-protein] reductase (n-C12:1), EC 1.1.1.100
   3-oxo-cis-dodec-5-enoyl-[acyl-carrier protein] + H+ + NADPH -> (R)-3-hydroxy-cis-dodec-5-enoyl-[acyl-carrier protein] + NADP+  (cytosol)
   Genes: WP_087924978.1 or WP_087925740.1 or WP_087928799.1 or WP_087929131.1 or WP_087930030.1

57. 3-hydroxyacyl-[acyl-carrier-protein] dehydratase (n-C12:1), EC 4.2.1.61
   (R)-3-hydroxy-cis-dodec-5-enoyl-[acyl-carrier protein] -> H2O + Trans-3-cis-5-dodecenoyl-[acyl-carrier protein]  (cytosol)
   Genes: WP_087925737.1

58. Enoyl-[acyl-carrier-protein] reductase (NADH) (n-C12:1), EC 1.3.1.9
   H+ + NADH + Trans-3-cis-5-dodecenoyl-[acyl-carrier protein] -> Cis-dodec-5-enoyl-[acyl-carrier protein] (n-C12:1) + NAD+  (cytosol)
   Genes: WP_087929267.1

59. 3-oxoacyl-[acyl-carrier-protein] synthase (n-C14:1), EC 2.3.1.41
   Cis-dodec-5-enoyl-[acyl-carrier protein] (n-C12:1) + H+ + Malonyl-[acyl-carrier protein] -> 3-oxo-cis-myristol-7-eoyl-[acyl-carrier protein] + Acyl carrier protein + CO2  (cytosol)
   Genes: WP_087924513.1 or WP_087927164.1 or WP_087928263.1 or WP_087929318.1 or WP_087929393.1 or WP_087930350.1

60. 3-oxoacyl-[acyl-carrier-protein] reductase (n-C14:1), EC 1.1.1.100
   3-oxo-cis-myristol-7-eoyl-[acyl-carrier protein] + H+ + NADPH -> (R)-3-hydroxy-cis-myristol-7-eoyl-[acyl-carrier protein] + NADP+  (cytosol)
   Genes: WP_087924978.1 or WP_087925740.1 or WP_087928799.1 or WP_087929131.1 or WP_087930030.1

61. 3-hydroxyacyl-[acyl-carrier-protein] dehydratase (n-C14:1), EC 4.2.1.61
   (R)-3-hydroxy-cis-myristol-7-eoyl-[acyl-carrier protein] -> H2O + Trans-3-cis-7-myristoleoyl-[acyl-carrier protein]  (cytosol)
   Genes: WP_087925737.1

62. Enoyl-[acyl-carrier-protein] reductase (NADH) (n-C14:1), EC 1.3.1.9
   H+ + NADH + Trans-3-cis-7-myristoleoyl-[acyl-carrier protein] -> NAD+ + Cis-tetradec-7-enoyl-[acyl-carrier protein] (n-C14:1)  (cytosol)
   Genes: WP_087929267.1

63. D-alanine-D-alanine ligase (reversible), EC 6.3.2.4
   2 D-Alanine + ATP <-> ADP + D-Alanyl-D-alanine + H+ + Phosphate  (cytosol)
   Genes: WP_087924623.1 or WP_087926080.1

64. UDP-N-acetylmuramoyl-L-alanyl-D-glutamyl-meso-2,6-diaminopimeloyl-D-alanyl-D-alanine synthetase, EC 6.3.2.10
   D-Alanyl-D-alanine + ATP + UDP-N-acetylmuramoyl-L-alanyl-D-gamma-glutamyl-meso-2,6-diaminopimelate -> ADP + H+ + Phosphate + UDP-N-acetylmuramoyl-L-alanyl-D-glutamyl-meso-2,6-diaminopimeloyl-D-alanyl-D-alanine  (cytosol)
   Genes: WP_087928489.1

65. Phospho-N-acetylmuramoyl-pentapeptide-transferase (meso-2,6-diaminopimelate), EC 2.7.8.13
   Undecaprenyl phosphate + UDP-N-acetylmuramoyl-L-alanyl-D-glutamyl-meso-2,6-diaminopimeloyl-D-alanyl-D-alanine -> Undecaprenyl-diphospho-N-acetylmuramoyl-L-alanyl-D-glutamyl-meso-2,6-diaminopimeloyl-D-alanyl-D-alanine + UMP  (cytosol)
   Genes: WP_087928490.1

66. UDP-N-acetylglucosamine-N-acetylmuramyl-(pentapeptide)pyrophosphoryl-undecaprenol N-acetylglucosamine transferase, EC 2.4.1.227
   UDP-N-acetyl-D-glucosamine + Undecaprenyl-diphospho-N-acetylmuramoyl-L-alanyl-D-glutamyl-meso-2,6-diaminopimeloyl-D-alanyl-D-alanine -> H+ + Undecaprenyl-diphospho-N-acetylmuramoyl-(N-acetylglucosamine)-L-ala-D-glu-meso-2,6-diaminopimeloyl-D-ala-D-ala + UDP  (cytosol)
   Genes: WP_087928493.1

67. PBP substrate translocator
   Undecaprenyl-diphospho-N-acetylmuramoyl-(N-acetylglucosamine)-L-ala-D-glu-meso-2,6-diaminopimeloyl-D-ala-D-ala [cytosol] <-> Undecaprenyl-diphospho-N-acetylmuramoyl-(N-acetylglucosamine)-L-ala-D-glu-meso-2,6-diaminopimeloyl-D-ala-D-ala [extracellular space]
   Genes: WP_087930773.1

68. Murein polymerizing transglycosylase 2 (three linked units)
   Two linked disacharide pentapeptide murein units (uncrosslinked, middle of chain) + Undecaprenyl-diphospho-N-acetylmuramoyl-(N-acetylglucosamine)-L-ala-D-glu-meso-2,6-diaminopimeloyl-D-ala-D-ala -> H+ + Three linked disacharide pentapeptide murein units (uncrosslinked, middle of chain) + Undecaprenyl diphosphate  (extracellular space)
   Genes: WP_087927036.1

69. Murein crosslinking transpeptidase 1A:(A2pm->D-ala) (periplasm)
   Three linked disacharide pentapeptide murein units (uncrosslinked, middle of chain) -> 2 D-Alanine + Three disacharide linked murein units (pentapeptide crosslinked tetrapeptide (A2pm->D-ala) tetrapeptide corsslinked tetrapeptide (A2pm->D-ala)) (middle of chain)  (extracellular space)
   Genes: WP_087927036.1

70. Murein D,D-carboxypeptidase (murein5px4px4p) (periplasm), EC 3.4.16.4
   H2O + Three disacharide linked murein units (pentapeptide crosslinked tetrapeptide (A2pm->D-ala) tetrapeptide corsslinked tetrapeptide (A2pm->D-ala)) (middle of chain) -> D-Alanine + Three disacharide linked murein units (tetrapeptide crosslinked tetrapeptide (A2pm->D-ala) & tetrapeptide corsslinked tetrapeptide (A2pm->D-ala)) (middle of chain)  (extracellular space)
   Genes: WP_087925013.1 or WP_087925179.1

71. Murein polymerizing transglycosylase
   2 Undecaprenyl-diphospho-N-acetylmuramoyl-(N-acetylglucosamine)-L-ala-D-glu-meso-2,6-diaminopimeloyl-D-ala-D-ala -> 2 H+ + Two linked disacharide pentapeptide murein units (uncrosslinked, middle of chain) + 2 Undecaprenyl diphosphate  (extracellular space)
   Genes: WP_087927036.1

72. Murein crosslinking transpeptidase 1A:(A2pm->D-ala) (periplasm)
   Two linked disacharide pentapeptide murein units (uncrosslinked, middle of chain) -> D-Alanine + Two disacharide linked murein units, pentapeptide crosslinked tetrapeptide (A2pm->D-ala) (middle of chain)  (extracellular space)
   Genes: WP_087927036.1

73. Murein D,D-carboxypeptidase (murein5px4p) (periplasm), EC 3.4.16.4
   H2O + Two disacharide linked murein units, pentapeptide crosslinked tetrapeptide (A2pm->D-ala) (middle of chain) -> D-Alanine + Two disacharide linked murein units, tetrapeptide corsslinked tetrapeptide (A2pm->D-ala) (middle of chain)  (extracellular space)
   Genes: WP_087925013.1 or WP_087925179.1

74. Murein crosslinking transpeptidase 1B:(A2pm->A2pm) (periplasm)
   Two linked disacharide pentapeptide murein units (uncrosslinked, middle of chain) -> D-Alanyl-D-alanine + Two disacharide linked murein units, pentapeptide corsslinked tripeptide (A2pm->A2pm) (middle of chain)  (extracellular space)
   Genes: WP_087927036.1

75. Murein D,D-carboxypeptidase (murein5p5p) (periplasm), EC 3.4.16.4
   H2O + Two linked disacharide pentapeptide murein units (uncrosslinked, middle of chain) -> D-Alanine + Two linked disacharide pentapeptide and tetrapeptide murein units (uncrosslinked, middle of chain)  (extracellular space)
   Genes: WP_087925013.1 or WP_087925179.1

76. Murein D,D-carboxypeptidase (murein5p4p) (periplasm), EC 3.4.16.4
   H2O + Two linked disacharide pentapeptide and tetrapeptide murein units (uncrosslinked, middle of chain) -> D-Alanine + Two linked disacharide tetrapeptide murein units (uncrosslinked, middle of chain)  (extracellular space)
   Genes: WP_087925013.1 or WP_087925179.1

77. Fatty-acid-CoA ligase (decanoate transport via vectoral Co-A coupling)
   ATP [cytosol] + CoA [cytosol] + Decanoate (n-C10:0) [periplasm] + H+ [periplasm] -> AMP [cytosol] + Decanoyl-CoA (n-C10:0CoA) [cytosol] + H+ [cytosol] + Diphosphate [cytosol]
   Genes: WP_087924568.1 or WP_087924580.1 or WP_087925400.1 or WP_087925610.1 or WP_087927629.1 or WP_087927822.1 or WP_087929270.1 or WP_087929320.1 or WP_087929941.1 or WP_087930549.1

78. Fatty-acid-CoA thioesterase (decanoate), EC 3.1.2.2
   Decanoyl-CoA (n-C10:0CoA) + H2O -> CoA + Decanoate (n-C10:0) + H+  (cytosol)
   Genes: WP_087928030.1

79. Fatty-acid-CoA ligase (dodecanoate transport via vectoral Co-A coupling)
   ATP [cytosol] + CoA [cytosol] + Dodecanoate (n-C12:0) [periplasm] + H+ [periplasm] -> AMP [cytosol] + Dodecanoyl-CoA (n-C12:0CoA) [cytosol] + H+ [cytosol] + Diphosphate [cytosol]
   Genes: WP_087924568.1 or WP_087924580.1 or WP_087925400.1 or WP_087925610.1 or WP_087927629.1 or WP_087927822.1 or WP_087929270.1 or WP_087929320.1 or WP_087929941.1 or WP_087930549.1

80. Fatty-acid-CoA thioesterase (dodecanoate), EC 3.1.2.2
   Dodecanoyl-CoA (n-C12:0CoA) + H2O -> CoA + Dodecanoate (n-C12:0) + H+  (cytosol)
   Genes: WP_087928030.1

81. Fatty-acid-CoA ligase (tetradecanoate transport via vectoral Co-A coupling)
   ATP [cytosol] + CoA [cytosol] + H+ [periplasm] + Tetradecanoate (n-C14:0) [periplasm] -> AMP [cytosol] + H+ [cytosol] + Diphosphate [cytosol] + Tetradecanoyl-CoA (n-C14:0CoA) [cytosol]
   Genes: WP_087924568.1 or WP_087924580.1 or WP_087925400.1 or WP_087925610.1 or WP_087927629.1 or WP_087927822.1 or WP_087929270.1 or WP_087929320.1 or WP_087929941.1 or WP_087930549.1

82. Fatty-acid-CoA thioesterase (tetradecanoate), EC 3.1.2.2
   H2O + Tetradecanoyl-CoA (n-C14:0CoA) -> CoA + H+ + Tetradecanoate (n-C14:0)  (cytosol)
   Genes: WP_087927855.1 or WP_087928030.1

83. Fatty-acid-CoA ligase (tetradecenoate transport via vectoral Co-A coupling)
   ATP [cytosol] + CoA [cytosol] + H+ [periplasm] + Tetradecenoate (n-C14:1) [periplasm] -> AMP [cytosol] + H+ [cytosol] + Diphosphate [cytosol] + Tetradecenoyl-CoA (n-C14:1CoA) [cytosol]
   Genes: WP_087924568.1 or WP_087924580.1 or WP_087925400.1 or WP_087925610.1 or WP_087927629.1 or WP_087929270.1 or WP_087929320.1 or WP_087930549.1

84. Fatty-acid-CoA thioesterase (tetradecenoate)
   H2O + Tetradecenoyl-CoA (n-C14:1CoA) -> CoA + H+ + Tetradecenoate (n-C14:1)  (cytosol)
   Genes: WP_087928030.1

85. Fatty-acid-CoA ligase (hexadecanoate transport via vectoral Co-A coupling)
   ATP [cytosol] + CoA [cytosol] + H+ [periplasm] + Hexadecanoate (n-C16:0) [periplasm] -> AMP [cytosol] + H+ [cytosol] + Palmitoyl-CoA (n-C16:0CoA) [cytosol] + Diphosphate [cytosol]
   Genes: WP_087924568.1 or WP_087924580.1 or WP_087925400.1 or WP_087925610.1 or WP_087927629.1 or WP_087927822.1 or WP_087929270.1 or WP_087929320.1 or WP_087929941.1 or WP_087930549.1

86. Fatty-acid-CoA thioesterase (hexadecanoate), EC 3.1.2.22
   H2O + Palmitoyl-CoA (n-C16:0CoA) -> CoA + H+ + Hexadecanoate (n-C16:0)  (cytosol)
   Genes: WP_087927855.1 or WP_087928030.1

87. Fatty-acid-CoA ligase (hexadecenoate transport via vectoral Co-A coupling)
   ATP [cytosol] + CoA [cytosol] + H+ [periplasm] + Hexadecenoate (n-C16:1) [periplasm] -> AMP [cytosol] + H+ [cytosol] + Hexadecenoyl-CoA (n-C16:1CoA) [cytosol] + Diphosphate [cytosol]
   Genes: WP_087924568.1 or WP_087924580.1 or WP_087925400.1 or WP_087925610.1 or WP_087927629.1 or WP_087929270.1 or WP_087929320.1 or WP_087930549.1

88. Fatty-acid-CoA thioesterase (hexadecenoate)
   H2O + Hexadecenoyl-CoA (n-C16:1CoA) -> CoA + H+ + Hexadecenoate (n-C16:1)  (cytosol)
   Genes: WP_087927855.1 or WP_087928030.1

89. Fatty-acid-CoA ligase (octadecanoate transport via vectoral Co-A coupling)
   ATP [cytosol] + CoA [cytosol] + H+ [periplasm] + Octadecanoate (n-C18:0) [periplasm] -> AMP [cytosol] + H+ [cytosol] + Diphosphate [cytosol] + Stearoyl-CoA (n-C18:0CoA) [cytosol]
   Genes: WP_087924568.1 or WP_087924580.1 or WP_087925400.1 or WP_087925610.1 or WP_087927629.1 or WP_087929270.1 or WP_087929320.1 or WP_087930549.1

90. Fatty-acid-CoA thioesterase (octadecanoate), EC 3.1.2.2
   H2O + Stearoyl-CoA (n-C18:0CoA) -> CoA + H+ + Octadecanoate (n-C18:0)  (cytosol)
   Genes: WP_087928030.1

91. Fatty-acid-CoA ligase (octadecenoate transport via vectoral Co-A coupling)
   ATP [cytosol] + CoA [cytosol] + H+ [periplasm] + Octadecenoate (n-C18:1) [periplasm] -> AMP [cytosol] + H+ [cytosol] + Octadecenoyl-CoA (n-C18:1CoA) [cytosol] + Diphosphate [cytosol]
   Genes: WP_087924568.1 or WP_087924580.1 or WP_087925400.1 or WP_087925610.1 or WP_087927629.1 or WP_087929270.1 or WP_087929320.1 or WP_087930549.1

92. Fatty-acid-CoA thioesterase (octadecenoate)
   H2O + Octadecenoyl-CoA (n-C18:1CoA) -> CoA + H+ + Octadecenoate (n-C18:1)  (cytosol)
   Genes: WP_087928030.1

93. Fatty-acid-CoA ligase (hexanoate transport via vectoral Co-A coupling)
   ATP [cytosol] + CoA [cytosol] + H+ [periplasm] + Hexanoate (n-C6:0) [periplasm] -> AMP [cytosol] + H+ [cytosol] + Hexanoyl-CoA (n-C6:0CoA) [cytosol] + Diphosphate [cytosol]
   Genes: WP_087924568.1 or WP_087924580.1 or WP_087925400.1 or WP_087925610.1 or WP_087927629.1 or WP_087927822.1 or WP_087929270.1 or WP_087929320.1 or WP_087929941.1 or WP_087930549.1

94. Fatty-acid-CoA thioesterase (hexanoate)
   H2O + Hexanoyl-CoA (n-C6:0CoA) -> CoA + H+ + Hexanoate (n-C6:0)  (cytosol)
   Genes: WP_087928030.1

95. Fatty-acid-CoA ligase (octanoate transport via vectoral Co-A coupling)
   ATP [cytosol] + CoA [cytosol] + H+ [periplasm] + Octanoate (n-C8:0) [periplasm] -> AMP [cytosol] + H+ [cytosol] + Octanoyl-CoA (n-C8:0CoA) [cytosol] + Diphosphate [cytosol]
   Genes: WP_087924568.1 or WP_087924580.1 or WP_087925400.1 or WP_087925610.1 or WP_087927629.1 or WP_087927822.1 or WP_087929270.1 or WP_087929320.1 or WP_087929941.1 or WP_087930549.1

96. Fatty-acid-CoA thioesterase (octanoate)
   H2O + Octanoyl-CoA (n-C8:0CoA) -> CoA + H+ + Octanoate (n-C8:0)  (cytosol)
   Genes: WP_087928030.1

97. Glucosamine-1-phosphate N-acetyltransferase, EC 2.3.1.157
   Acetyl-CoA + D-Glucosamine 1-phosphate -> N-Acetyl-D-glucosamine 1-phosphate + CoA + H+  (cytosol)
   Genes: WP_087927777.1

98. UDP-N-acetylglucosamine diphosphorylase, EC 2.7.7.23
   N-Acetyl-D-glucosamine 1-phosphate + H+ + UTP -> Diphosphate + UDP-N-acetyl-D-glucosamine  (cytosol)
   Genes: WP_087927777.1

99. UDP-N-acetylglucosamine 1-carboxyvinyltransferase, EC 2.5.1.7
   Phosphoenolpyruvate + UDP-N-acetyl-D-glucosamine -> Phosphate + UDP-N-acetyl-3-O-(1-carboxyvinyl)-D-glucosamine  (cytosol)
   Genes: WP_087925714.1 or WP_087927913.1

100. UDP-N-acetylenolpyruvoylglucosamine reductase, EC 1.3.1.98
   H+ + NADPH + UDP-N-acetyl-3-O-(1-carboxyvinyl)-D-glucosamine -> NADP+ + UDP-N-acetylmuramate  (cytosol)
   Genes: WP_087930600.1

101. UDP-N-acetylmuramoyl-L-alanine synthetase, EC 6.3.2.8
   L-Alanine + ATP + UDP-N-acetylmuramate -> ADP + H+ + Phosphate + UDP-N-acetylmuramoyl-L-alanine  (cytosol)
   Genes: WP_087925664.1

102. UDP-N-acetylmuramoyl-L-alanyl-D-glutamate synthetase, EC 6.3.2.9
   ATP + D-Glutamate + UDP-N-acetylmuramoyl-L-alanine -> ADP + H+ + Phosphate + UDP-N-acetylmuramoyl-L-alanyl-D-glutamate  (cytosol)
   Genes: WP_087928491.1

103. UDP-N-acetylmuramoyl-L-alanyl-D-glutamyl-meso-2,6-diaminopimelate synthetase, EC 6.3.2.13
   Meso-2,6-Diaminoheptanedioate + ATP + UDP-N-acetylmuramoyl-L-alanyl-D-glutamate -> ADP + H+ + Phosphate + UDP-N-acetylmuramoyl-L-alanyl-D-gamma-glutamyl-meso-2,6-diaminopimelate  (cytosol)
   Genes: WP_087929238.1 or WP_087929591.1 or WP_087930711.1

104. Alpha-D-glucose cytidylyltransferase, EC 2.7.7.33
   CTP + D-Glucose 1-phosphate + H+ <-> Diphosphate + CDP-glucose  (cytosol)

105. CDP glucose 4 6 dehydratase, EC 4.2.1.45
   CDP-glucose -> H2O + CDP-4-dehydro-6-deoxy-D-glucose  (cytosol)

106. CDP 4 dehydro 6 deoxyglucose reductase
   H+ + NADH + CDP-4-dehydro-6-deoxy-D-glucose -> H2O + NAD+ + CDP-4-dehydro-3-6-dideoxy-D-glucose  (cytosol)

107. CDP abequose synthase
   H+ + NADH + CDP-4-dehydro-3-6-dideoxy-D-glucose -> NAD+ + CDP-abequose  (cytosol)

108. Glucose-1-phosphate thymidylyltransferase, EC 2.7.7.24
   DTTP + D-Glucose 1-phosphate + H+ -> DTDPglucose + Diphosphate  (cytosol)
   Genes: WP_087930357.1

109. DTDPglucose 4,6-dehydratase, EC 4.2.1.46
   DTDPglucose -> DTDP-4-dehydro-6-deoxy-D-glucose + H2O  (cytosol)
   Genes: WP_087925795.1 or WP_087928410.1 or WP_087929290.1

110. DTDP-4-dehydrorhamnose 3,5-epimerase, EC 5.1.3.13
   DTDP-4-dehydro-6-deoxy-D-glucose -> DTDP-4-dehydro-6-deoxy-L-mannose  (cytosol)
   Genes: WP_087925801.1

111. DTDP-4-dehydrorhamnose reductase, EC 1.1.1.133
   DTDP-4-dehydro-6-deoxy-L-mannose + H+ + NADPH -> DTDP-L-rhamnose + NADP+  (cytosol)

112. UTP-glucose-1-phosphate uridylyltransferase (irreversible), EC 2.7.7.9
   D-Glucose 1-phosphate + H+ + UTP -> Diphosphate + UDPglucose  (cytosol)
   Genes: WP_087925328.1 or WP_087927719.1

113. UDPglucose 6-dehydrogenase, EC 1.1.1.22
   H2O + 2 NAD+ + UDPglucose -> 3 H+ + 2 NADH + UDP-D-glucuronate  (cytosol)
   Genes: WP_087927624.1 or WP_087927852.1

114. Glutamine-fructose-6-phosphate transaminase, EC 2.6.1.16
   D-Fructose 6-phosphate + L-Glutamine -> D-Glucosamine 6-phosphate + L-Glutamate  (cytosol)
   Genes: WP_087926782.1 or WP_087927592.1 or WP_087928021.1 or WP_087930425.1

115. Phosphoglucosamine mutase, EC 5.4.2.10
   D-Glucosamine 1-phosphate <-> D-Glucosamine 6-phosphate  (cytosol)

116. Glutamate racemase, EC 5.1.1.3
   D-Glutamate <-> L-Glutamate  (cytosol)
   Genes: WP_087924910.1

117. Mannose-1-phosphate guanylyltransferase (GDP), EC 2.7.7.22
   GDP + H+ + D-Mannose 1-phosphate -> GDP-D-mannose + Phosphate  (cytosol)
   Genes: WP_087927861.1 or WP_087929291.1

118. GDP-mannose mannosyl hydrolase
   GDP-D-mannose + H2O -> GDP + H+ + D-Mannose  (cytosol)
   Genes: WP_087929790.1

119. Murein D,D-carboxypeptidase (murein5p3p) (periplasm), EC 3.4.16.4
   H2O + Two linked disacharide pentapeptide and tripeptide murein units (uncrosslinked, middle of chain) -> D-Alanine + Two linked disacharide tetrapeptide and tripeptide murein units (uncrosslinked, middle of chain)  (extracellular space)
   Genes: WP_087925013.1 or WP_087925179.1

120. Myo-inositol 1-phosphatase, EC 3.1.3.25
   H2O + 1D-myo-Inositol 1-phosphate -> Myo-Inositol + Phosphate  (cytosol)
   Genes: WP_087925540.1 or WP_087925873.1 or WP_087927724.1

121. O-antigen Acetyl-Transferase
   Acetyl-CoA + Undecaprenyl diphosphate galactose-rhamnose-mannose-abequose -> CoA + Undecaprenyl diphosphate galactose-rhamnose-mannose-abequose-acetyl  (cytosol)

122. Undecaprenyl-diphosphatase
   H2O + Undecaprenyl diphosphate -> H+ + Phosphate + Undecaprenyl phosphate  (cytosol)
   Genes: WP_087926885.1 or WP_087929156.1

Genes: WP_087925737.1, WP_087924978.1, WP_087925740.1, WP_087928799.1, WP_087929131.1, WP_087930030.1, WP_087924513.1, WP_087924514.1, WP_087927164.1, WP_087928263.1, WP_087929318.1, WP_087929393.1, WP_087930350.1, WP_087925400.1, WP_087929609.1, WP_087924623.1, WP_087926080.1, WP_087929267.1, WP_087924724.1, WP_087927548.1, WP_087928030.1, WP_087927855.1, WP_087924568.1, WP_087924580.1, WP_087925610.1, WP_087927629.1, WP_087927822.1, WP_087929270.1, WP_087929320.1, WP_087929941.1, WP_087930549.1, WP_087927777.1, WP_087930357.1, WP_087925328.1, WP_087927719.1, WP_087929790.1, WP_087926782.1, WP_087927592.1, WP_087928021.1, WP_087930425.1, WP_087924910.1, WP_087927861.1, WP_087929291.1, WP_087927036.1, WP_087925013.1, WP_087925179.1, WP_087925540.1, WP_087925873.1, WP_087927724.1, WP_087928490.1, WP_087925801.1, WP_087925795.1, WP_087928410.1, WP_087929290.1, WP_087929238.1, WP_087929591.1, WP_087930711.1, WP_087930773.1, WP_087925714.1, WP_087927913.1, WP_087928493.1, WP_087928491.1, WP_087925664.1, WP_087930600.1, WP_087926885.1, WP_087929156.1, WP_087927624.1, WP_087927852.1, WP_087928489.1